Lipoprotein biosynthesis (N-acyl transfer) in Legionella shakespearei DSM 23087

Class: Protein modification. Proteins placed by automatic annotation (unreviewed entries).

Member: apolipoprotein N-acyltransferase (EC 2.3.1.269). Genes: cutE_2 (Lsha_1906, A0A0W0YQQ3), cutE_1 (Lsha_1766, A0A0W0YT23)
  N-terminal S-1,2-diacyl-sn-glyceryl-L-cysteinyl-[lipoprotein] + a glycerophospholipid = N-acyl-S-1,2-diacyl-sn-glyceryl-L-cysteinyl-[lipoprotein] + a 2-acyl-sn-glycero-3-phospholipid + H(+) [RHEA:48228]
